# Autophagy - other - Encephalitozoon hellem
KEGG pathway ehe04136
Organism: Encephalitozoon hellem (Eukaryotes > Fungi > Fungi incertae sedis > Microsporidia)
Projected from a reference pathway through KEGG orthologs, so not all of it need apply to this organism.
Class: Cellular Processes > Transport and catabolism

Interactions and regulation (reference wiring, genes placed by orthology):
* EHEL_100590 [PIK3C3] activates 1-Phosphatidyl-D-myo-inositol by phosphorylation.

Genes:
* EHEL_040600: PP2A-like phosphoprotein phosphatase [K04382; EC 3.1.3.16]
* EHEL_100590: phosphoinositide 3-kinase [K00914; EC 2.7.1.137]
